Glycolysis in Georgenia soli

Class: Carbohydrate degradation. Proteins placed by automatic annotation (unreviewed entries).

Sub-pathway: D-glyceraldehyde 3-phosphate and glycerone phosphate from D-glucose
Step 2 of 4: glucose-6-phosphate isomerase (EC 5.3.1.9). Genes: pgi (ATJ97_0608, A0A2A9EGE2)
  alpha-D-glucose 6-phosphate = beta-D-fructose 6-phosphate [RHEA:11816]
Step 3 of 4: diphosphate--fructose-6-phosphate 1-phosphotransferase (EC 2.7.1.90). Genes: pfp (ATJ97_0342, A0A2A9EG28)
  beta-D-fructose 6-phosphate + diphosphate = beta-D-fructose 1,6-bisphosphate + phosphate + H(+) [RHEA:13613]
Step 4 of 4: fructose-bisphosphate aldolase (EC 4.1.2.13). Genes: ATJ97_2704 (A0A2A9EN01)
  beta-D-fructose 1,6-bisphosphate = D-glyceraldehyde 3-phosphate + dihydroxyacetone phosphate [RHEA:14729]

Sub-pathway: D-glyceraldehyde 3-phosphate from glycerone phosphate
Step 1 of 1: triose-phosphate isomerase (EC 5.3.1.1). Genes: tpiA (ATJ97_0614, A0A2A9EH20)
  D-glyceraldehyde 3-phosphate = dihydroxyacetone phosphate [RHEA:18585]

Sub-pathway: pyruvate from D-glyceraldehyde 3-phosphate
Step 2 of 5: phosphoglycerate kinase (EC 2.7.2.3). Genes: pgk (ATJ97_0615, A0A2A9EGV1)
  (2R)-3-phosphoglycerate + ATP = (2R)-3-phospho-glyceroyl phosphate + ADP [RHEA:14801]
Step 3 of 5: phosphoglycerate mutase (2,3-diphosphoglycerate-dependent) (EC 5.4.2.11); phosphoglycerate mutase (2,3-diphosphoglycerate-independent) (EC 5.4.2.12). Genes: gpmA (ATJ97_1704, A0A2A9EJF0), ATJ97_2507 (A0A2A9ELM2)
  (2R)-2-phosphoglycerate = (2R)-3-phosphoglycerate [RHEA:15901]
Step 4 of 5: phosphopyruvate hydratase (EC 4.2.1.11). Genes: eno (ATJ97_1301, A0A2A9EJ17)
  (2R)-2-phosphoglycerate = phosphoenolpyruvate + H2O [RHEA:10164]
Step 5 of 5: pyruvate kinase (EC 2.7.1.40). Genes: ATJ97_0646 (A0A2A9EGY1)
  pyruvate + ATP = phosphoenolpyruvate + ADP + H(+) [RHEA:18157]

Not placed at a step:
Other members. Genes: ATJ97_3688 (A0A2A9ES99)
